Carbon fixation pathways in prokaryotes - Mucilaginibacter robiniae
KEGG pathway mrob00720
Organism: Mucilaginibacter robiniae (Prokaryotes > Bacteria > Bacteroidota > Mucilaginibacter)
Derived from the reference map by orthology, which does not show that the pathway is active here.
Class: Metabolism > Energy metabolism

Phosphate acetyltransferase-acetate kinase pathway, acetyl-CoA => acetate (module M00579, complete in this genome)
1. Acetyl-CoA <=> Acetyl phosphate. Acetyl-CoA + Orthophosphate <=> CoA + Acetyl phosphate (R00230, EC 2.3.1.8). Catalysed by phosphate acetyltransferase: pta (HH214_13520).
2. Acetyl phosphate <=> Acetate. ATP + Acetate <=> ADP + Acetyl phosphate (R00315, EC 2.7.2.1). Catalysed by acetate kinase: HH214_13515.

Further reactions
Acetyl-CoA => Malonyl-CoA. ATP + Acetyl-CoA + HCO3- <=> ADP + Orthophosphate + Malonyl-CoA (R00742, EC 6.4.1.2). Catalysed by acetyl-CoA carboxylase, biotin carboxylase subunit: accC (HH214_12140); acetyl-CoA carboxylase carboxyl transferase subunit alpha: HH214_15030; acetyl-CoA carboxylase carboxyl transferase subunit beta: HH214_00075; acetyl-CoA carboxylase biotin carboxyl carrier protein: accB (HH214_12145).
Succinate <=> Fumarate. Quinone + Succinate <=> Hydroquinone + Fumarate (R02164, EC 1.3.5.1). Catalysed by succinate dehydrogenase flavoprotein subunit: HH214_12330; succinate dehydrogenase iron-sulfur subunit: HH214_12335; succinate dehydrogenase cytochrome b subunit: HH214_12325.
Fumarate <=> (S)-Malate. (S)-Malate <=> Fumarate + H2O (R01082, EC 4.2.1.2). Catalysed by fumarate hydratase, class II: fumC (HH214_08030).
Succinate => Succinyl-CoA. ATP + Succinate + CoA <=> ADP + Orthophosphate + Succinyl-CoA (R00405, EC 6.2.1.5). Catalysed by succinyl-CoA synthetase alpha subunit: sucD (HH214_01950); succinyl-CoA synthetase beta subunit: sucC (HH214_18010).
2-Oxoglutarate => Isocitrate. Isocitrate + NADP+ <=> 2-Oxoglutarate + CO2 + NADPH + H+ (R00267, EC 1.1.1.42). Catalysed by isocitrate dehydrogenase: HH214_04605, HH214_19785.
Isocitrate => cis-Aconitate. Isocitrate <=> cis-Aconitate + H2O (R01900, EC 4.2.1.3). Catalysed by aconitate hydratase A / 2-methylisocitrate dehydratase: HH214_03255.
cis-Aconitate => Citrate. Citrate <=> cis-Aconitate + H2O (R01325, EC 4.2.1.3). Catalysed by aconitate hydratase A / 2-methylisocitrate dehydratase: HH214_03255.
10-Formyltetrahydrofolate => 5,10-Methenyltetrahydrofolate. 5,10-Methenyltetrahydrofolate + H2O <=> 10-Formyltetrahydrofolate + H+ (R01655, EC 3.5.4.9). Catalysed by methylenetetrahydrofolate dehydrogenase (NADP+) / methenyltetrahydrofolate cyclohydrolase: HH214_20940.
5,10-Methenyltetrahydrofolate => 5,10-Methylenetetrahydrofolate. 5,10-Methylenetetrahydrofolate + NADP+ <=> 5,10-Methenyltetrahydrofolate + NADPH (R01220, EC 1.5.1.5). Catalysed by methylenetetrahydrofolate dehydrogenase (NADP+) / methenyltetrahydrofolate cyclohydrolase: HH214_20940.
5,10-Methylenetetrahydrofolate => 5-Methyltetrahydrofolate. 5-Methyltetrahydrofolate + NAD+ <=> 5,10-Methylenetetrahydrofolate + NADH + H+ (R07168, EC 1.5.1.54). Catalysed by methylenetetrahydrofolate reductase (NADH): metF (HH214_10670).
Acetate => Acetyl-CoA. ATP + Acetate + CoA <=> AMP + Diphosphate + Acetyl-CoA (R00235, EC 6.2.1.1). Catalysed by acetyl-CoA synthetase: acs (HH214_01325).

Modules complete in this genome
Phosphate acetyltransferase-acetate kinase pathway, acetyl-CoA => acetate (M00579)
